Pectin degradation in Segatella baroniae B14

Class: Glycan metabolism. Proteins placed by automatic annotation (unreviewed entries).

Sub-pathway: 2-dehydro-3-deoxy-D-gluconate from pectin
Step 1 of 5: pectinesterase (EC 3.1.1.11). Genes: PBR_0733 (D8DT54)
  [(1->4)-alpha-D-galacturonosyl methyl ester](n) + n H2O = [(1->4)-alpha-D-galacturonosyl](n) + n methanol + n H(+) [RHEA:22380]
Step 4 of 5: 5-dehydro-4-deoxy-D-glucuronate isomerase (EC 5.3.1.17). Genes: kduI (PBR_2893, D8DT31), kduI (PBR_1661, D8DVQ3)
  5-dehydro-4-deoxy-D-glucuronate = 3-deoxy-D-glycero-2,5-hexodiulosonate [RHEA:23896]
